Organism: Allium sativum
Source: MapMan bin assignment (PLAZA 5.0)

Genes assigned to this bin (2):
- Asa4G03178
- Asa7G02055

MapMan bin: Multi-process regulation > UPR (Unfolded Protein Response) signalling > IRE1-bZIP60 pathway > bifunctional protein kinase and ribonuclease (IRE1)
Identifier: 27.11.1.1
Parent bin: Multi-process regulation > UPR (Unfolded Protein Response) signalling > IRE1-bZIP60 pathway
